Pyrimidine degradation in Aurantibacillus circumpalustris Swamp196

Genome GCF_029625215.1 (Bacteroidota); 5 of 7 orthologous groups present.

- SsuD, Pyrimidine monooxygenase RutA (COG2141; EC 1.14.99.46): P2086_RS11205 (WP_317896832.1, 348 aa), P2086_RS17160 (WP_317897989.1, 344 aa)
- RidA, Enamine deaminase RidA (COG0251; EC 3.5.99.10): P2086_RS01690 (WP_317898695.1, 140 aa), P2086_RS12475 (WP_317897073.1, 126 aa)
- NfnB, Malonic semialdehyde reductase (COG0778; EC 1.1.1.298): P2086_RS07330 (WP_317899797.1, 220 aa)
- YdfG, 3-hydroxy acid dehydrogenase (COG4221; 1.1.1.298;EC 1.1.1.381): P2086_RS01725 (WP_317898702.1, 250 aa)
- RutF, NADH-flavin reductase (COG1853; EC 1.5.1.42): P2086_RS11280 (WP_317896847.1, 283 aa)
Not found in this genome: PncA (COG1335), UraA (COG2233)
